Ribosome 50S subunit in Candidatus Pseudothioglobus singularis PS1

Genome GCF_001281385.1 (Gammaproteobacteria); 33 of 33 orthologous groups present.

- RplA, Ribosomal protein L1 (COG0081): W908_RS02245 (WP_053820771.1, 231 aa)
- RplB, Ribosomal protein L2 (COG0090): W908_RS01380 (WP_053819647.1, 274 aa)
- RplC, Ribosomal protein L3 (COG0087): W908_RS01365 (WP_053819646.1, 289 aa)
- RplD, Ribosomal protein L4 (COG0088): W908_RS01370 (WP_020025140.1, 204 aa)
- RplE, Ribosomal protein L5 (COG0094): W908_RS01425 (WP_020025151.1, 183 aa)
- RplF, Ribosomal protein L6P/L9E (COG0097): W908_RS01440 (WP_020025154.1, 181 aa)
- RplI, Ribosomal protein L9 (COG0359): W908_RS05905 (WP_053820336.1, 151 aa)
- RplJ, Ribosomal protein L10 (COG0244): W908_RS02250 (WP_053819741.1, 173 aa)
- RplK, Ribosomal protein L11 (COG0080): W908_RS02240 (WP_020024538.1, 142 aa)
- RplL, Ribosomal protein L7/L12 (COG0222): W908_RS02255 (WP_053819742.1, 126 aa)
- RplM, Ribosomal protein L13 (COG0102): W908_RS07280 (WP_020028489.1, 142 aa)
- RplN, Ribosomal protein L14 (COG0093): W908_RS01415 (WP_020025149.1, 122 aa)
- RplO, Ribosomal protein L15 (COG0200): W908_RS01460 (WP_020025158.1, 144 aa)
- RplP, Ribosomal protein L16/L10AE (COG0197): W908_RS01400 (WP_053819648.1, 136 aa)
- RplQ, Ribosomal protein L17 (COG0203): W908_RS01490 (WP_053819650.1, 149 aa)
- RplR, Ribosomal protein L18 (COG0256): W908_RS01445 (WP_020025155.1, 115 aa)
- RplS, Ribosomal protein L19 (COG0335): W908_RS06750 (WP_020024242.1, 116 aa)
- RplT, Ribosomal protein L20 (COG0292): W908_RS05765 (WP_020025064.1, 119 aa)
- RplU, Ribosomal protein L21 (COG0261): W908_RS07160 (WP_053820542.1, 103 aa)
- RplV, Ribosomal protein L22 (COG0091): W908_RS01390 (WP_020025144.1, 110 aa)
- RplW, Ribosomal protein L23 (COG0089): W908_RS01375 (WP_020025141.1, 96 aa)
- RplX, Ribosomal protein L24 (COG0198): W908_RS01420 (WP_053819649.1, 103 aa)
- RplY, Ribosomal protein L25 (general stress protein Ctc) (COG1825): W908_RS00155 (WP_053819461.1, 230 aa)
- RpmA, Ribosomal protein L27 (COG0211): W908_RS07155 (WP_020024764.1, 85 aa)
- RpmB, Ribosomal protein L28 (COG0227): W908_RS07570 (WP_020023744.1, 78 aa)
- RpmC, Ribosomal protein L29 (COG0255): W908_RS01405 (WP_020026349.1, 62 aa)
- RpmD, Ribosomal protein L30/L7E (COG1841): W908_RS08845 (WP_082344995.1, 104 aa)
- RpmE, Ribosomal protein L31 (COG0254): W908_RS07820 (WP_020023788.1, 70 aa)
- RpmF, Ribosomal protein L32 (COG0333): W908_RS03870 (WP_020025363.1, 66 aa)
- RpmG, Ribosomal protein L33 (COG0267): W908_RS07565 (WP_020023743.1, 51 aa)
- RpmH, Ribosomal protein L34 (COG0230): W908_RS08665 (WP_082344989.1, 44 aa)
- RpmI, Ribosomal protein L35 (COG0291): W908_RS08710 (WP_082345018.1, 65 aa)
- RpmJ, Ribosomal protein L36 (COG0257): W908_RS08685 (WP_020026342.1, 37 aa)
